A KEGG organism pathway
Organism: Tupaia chinensis (Chinese tree shrew) (Eukaryotes > Animals > Mammals > Scandentia)
The steps and any description are KEGG's general ones. This genome's genes are matched to them by orthology.

## Interactions and regulation (reference wiring, genes placed by orthology)
102473679 [IGH]/102498935 [IGH]/106733485 [IGH] activates the complex of MS4A2 + FCER1A + FCER1G.
INPP5D inhibits Phosphatidylinositol-3,4,5-trisphosphate.
Phosphatidylinositol-3,4,5-trisphosphate binds PLCG1/PLCG2.
PLCG1/PLCG2 activates D-myo-Inositol 1,4,5-trisphosphate.
LYN activates MS4A2, FCER1G, BTK and SYK by phosphorylation.
LYN inhibits FYN.
BTK activates PLCG1/PLCG2 by phosphorylation.
FYN activates GAB2 by phosphorylation.
GAB2 activates PIK3CA group (PIK3CA, PIK3CD, PIK3CB, PIK3R2, PIK3R3, PIK3R1, 106736453 [PIK3CA_B_D]).
PIK3CA group activates PDPK1 and RAC1/RAC2/RAC3.
PDPK1 activates AKT2/AKT3/AKT1.
RAC1/RAC2/RAC3 activates MAP2K4/MAP2K7 and MAP2K3/MAP2K6.
MAP2K3/MAP2K6 activates MAPK13 group (MAPK13, MAPK11, MAPK14, MAPK12).
MAP2K4/MAP2K7 activates MAPK8/MAPK10/MAPK9.
SYK activates PLCG1/PLCG2, PIK3CA group, LCP2, VAV2/VAV1/VAV3 and LAT by phosphorylation.
SYK activates GAB2.
SYK binds FCER1G.
LCP2 activates PLCG1/PLCG2 and VAV2/VAV1/VAV3.
VAV2/VAV1/VAV3 activates RAC1/RAC2/RAC3.
LAT activates GRB2.
GRB2 activates SOS2/SOS1.
SOS2/SOS1 activates HRAS/KRAS/NRAS.
HRAS/KRAS/NRAS activates RAF1.
RAF1 activates MAP2K1/MAP2K2.
MAP2K1/MAP2K2 activates MAPK3/MAPK1 by phosphorylation.
MAPK3/MAPK1 activates PLA2G4E group (PLA2G4E, PLA2G4F, PLA2G4D, JMJD7, PLA2G4C, PLA2G4A).
PLA2G4E group activates Arachidonate.
102473679 [IGH]/102498935 [IGH]/106733485 [IGH] activates the complex of FCER1G + MS4A2 + FCER1A.

## Genes
ALOX5 (102480526): arachidonate 5-lipoxygenase [K00461; EC 1.13.11.34]
PIK3CA (102483329): phosphatidylinositol 4,5-bisphosphate 3-kinase catalytic subunit alpha isoform [K00922; EC 2.7.1.153]
PIK3CD (102500530): phosphatidylinositol-4,5-bisphosphate 3-kinase catalytic subunit delta [K00922; EC 2.7.1.153]
PIK3CB (102502163): phosphatidylinositol-4,5-bisphosphate 3-kinase catalytic subunit beta [K00922; EC 2.7.1.153]
106736453: phosphatidylinositol 4,5-bisphosphate 3-kinase catalytic subunit alpha isoform-like [K00922; EC 2.7.1.153]
PLCG1 (102469651): phospholipase C gamma 1 [K01116; EC 3.1.4.11]
PIK3R2 (102469401): phosphoinositide-3-kinase regulatory subunit 2 [K02649]
PIK3R3 (102484444): phosphoinositide-3-kinase regulatory subunit 3 [K02649]
PIK3R1 (102484500): phosphoinositide-3-kinase regulatory subunit 1 [K02649]
PRKCA (102495954): protein kinase C alpha [K02677; EC 2.7.11.13]
HRAS (102493230): HRas proto-oncogene, GTPase [K02833]
INPP5D (102487042): inositol polyphosphate-5-phosphatase D [K03084; EC 3.1.3.86]
SOS2 (102477222): SOS Ras/Rho guanine nucleotide exchange factor 2 [K03099]
SOS1 (102494629): SOS Ras/Rac guanine nucleotide exchange factor 1 [K03099]
TNF (102497973): tumor necrosis factor [K03156]
GRB2 (102493080): growth factor receptor bound protein 2 [K04364]
RAF1 (102497488): Raf-1 proto-oncogene, serine/threonine kinase [K04366; EC 2.7.11.1]
MAP2K1 (102476496): mitogen-activated protein kinase kinase 1 [K04368; EC 2.7.12.2]
MAP2K2 (102483700): mitogen-activated protein kinase kinase 2 [K04369; EC 2.7.12.2]
MAPK3 (102483057): mitogen-activated protein kinase 3 [K04371; EC 2.7.11.24]
MAPK1 (102496453): mitogen-activated protein kinase 1 [K04371; EC 2.7.11.24]
RAC1 (102479102): ras-related C3 botulinum toxin substrate 1 (rho family, small GTP binding protein Rac1) [K04392]
MAP2K4 (102493856): mitogen-activated protein kinase kinase 4 [K04430; EC 2.7.12.2]
MAP2K7 (102500732): mitogen-activated protein kinase kinase 7 [K04431; EC 2.7.12.2]
MAP2K3 (102499419): mitogen-activated protein kinase kinase 3 [K04432; EC 2.7.12.2]
MAP2K6 (102482054): mitogen-activated protein kinase kinase 6 [K04433; EC 2.7.12.2]
MAPK8 (102472233): mitogen-activated protein kinase 8 [K04440; EC 2.7.11.24]
MAPK10 (102475730): mitogen-activated protein kinase 10 [K04440; EC 2.7.11.24]
MAPK9 (102497095): mitogen-activated protein kinase 9 [K04440; EC 2.7.11.24]
MAPK13 (102481241): mitogen-activated protein kinase 13 [K04441; EC 2.7.11.24]
MAPK11 (102487603): mitogen-activated protein kinase 11 [K04441; EC 2.7.11.24]
MAPK14 (102495693): mitogen-activated protein kinase 14 [K04441; EC 2.7.11.24]
MAPK12 (102501733): mitogen-activated protein kinase 12 [K04441; EC 2.7.11.24]
AKT2 (102472172): AKT serine/threonine kinase 2 [K04456; EC 2.7.11.1]
AKT3 (102474297): AKT serine/threonine kinase 3 [K04456; EC 2.7.11.1]
AKT1 (102492771): AKT serine/threonine kinase 1 [K04456; EC 2.7.11.1]
CSF2 (102498758): colony stimulating factor 2 [K05427]
IL5 (102495993): interleukin 5 [K05428]
IL4 (102483778): interleukin 4 [K05430]
IL13 (102484173): interleukin 13 [K05435]
FYN (102498676): FYN proto-oncogene, Src family tyrosine kinase [K05703; EC 2.7.10.2]
VAV2 (102467864): vav guanine nucleotide exchange factor 2 [K05730]
VAV1 (102485614): vav guanine nucleotide exchange factor 1 [K05730]
VAV3 (102488378): vav guanine nucleotide exchange factor 3 [K05730]
LYN (102493585): LYN proto-oncogene, Src family tyrosine kinase [K05854; EC 2.7.10.2]
SYK (102472653): spleen associated tyrosine kinase [K05855; EC 2.7.10.2]
PLCG2 (102483786): phospholipase C gamma 2 [K05859; EC 3.1.4.11]
PDPK1 (102497633): 3-phosphoinositide dependent protein kinase 1 [K06276; EC 2.7.11.1]
102473679: uncharacterized LOC102473679 [K06856]
102498935: uncharacterized LOC102498935 [K06856]
106733485: uncharacterized LOC106733485 [K06856]
LCP2 (102500142): lymphocyte cytosolic protein 2 [K07361]
LAT (102501507): linker for activation of T-cells [K07362]
BTK (102472301): Bruton tyrosine kinase [K07370; EC 2.7.10.2]
KRAS (102500069): KRAS proto-oncogene, GTPase [K07827]
NRAS (102496534): neuroblastoma RAS viral oncogene homolog [K07828]
RAC2 (102495436): ras-related C3 botulinum toxin substrate 2 (rho family, small GTP binding protein Rac2) [K07860]
RAC3 (102494727): ras-related C3 botulinum toxin substrate 3 (rho family, small GTP binding protein Rac3) [K07861]
FCER1G (102503197): Fc fragment of IgE receptor Ig [K07983]
FCER1A (102468324): Fc fragment of IgE receptor Ia [K08089]
MS4A2 (102468334): membrane spanning 4-domains A2 [K08090]
GAB2 (102490988): GRB2 associated binding protein 2 [K08091]
PLA2G4E (102470223): phospholipase A2 group IVE [K16342; EC 3.1.1.4]
PLA2G4F (102470647): phospholipase A2 group IVF [K16342; EC 3.1.1.4]
PLA2G4D (102471767): phospholipase A2 group IVD [K16342; EC 3.1.1.4]
JMJD7 (102472618): jmjC domain-containing protein 7 [K16342; EC 3.1.1.4]
PLA2G4C (102473333): phospholipase A2 group IVC [K16342; EC 3.1.1.4]
PLA2G4A (102477396): phospholipase A2 group IVA [K16342; EC 3.1.1.4]
ALOX5AP (102482725): arachidonate 5-lipoxygenase-activating protein [K20735]

The pathway described above: Fc epsilon RI signaling pathway - Tupaia chinensis (Chinese tree shrew)
KEGG pathway tup04664
Class: Organismal Systems > Immune system

Fc epsilon RI-mediated signaling pathways in mast cells are initiated by the interaction of antigen (Ag) with IgE bound to the extracellular domain of the alpha chain of Fc epsilon RI. The activation pathways are regulated both positively and negatively by the interactions of numerous signaling molecules. Mast cells that are thus activated release preformed granules which contain biogenic amines (especially histamines) and proteoglycans (especially heparin). The activation of phospholipase A2 causes the release of membrane lipids followed by development of lipid mediators such as leukotrienes (LTC4, LTD4 and LTE4) and prostaglandins (especially PDG2). There is also secretion of cytokines, the most important of which are TNF-alpha, IL-4 and IL-5. These mediators and cytokines contribute to inflammatory responses.
